Solute transport > channels > AMT family
Populus trichocarpa, MapMan bin assignment (PLAZA 5.0)

Identifier: 24.3.4
Parent bin: Solute transport > channels
Child terms with annotated genes: Solute transport > channels > AMT family > ammonium transporter (AMT1) (6); Solute transport > channels > AMT family > ammonium transporter (AMT2/3) (13)

Solute transport > channels > AMT family > ammonium transporter (AMT1) (6):
- Potri.009G045200
- LOC7475434 (ammonium transporter 1 member 1)
- LOC7494760 (ammonium transporter 1 member 1)
- LOC7459532 (ammonium transporter 1 member 2-like)
- LOC7453549 (ammonium transporter 1 member 2)
- LOC7459531 (ammonium transporter 1 member 4)

Solute transport > channels > AMT family > ammonium transporter (AMT2/3) (13):
- LOC18099115 (ammonium transporter 2 member 3)
- Potri.019G023022
- LOC7468066 (ammonium transporter 2)
- LOC7459002 (ammonium transporter 2 member 5)
- LOC7466092 (ammonium transporter 2)
- Potri.019G023010
- LOC7465025 (ammonium transporter 3 member 1)
- LOC112323222 (ammonium transporter 2 member 4)
- LOC7454313 (ammonium transporter 2 member 4)
- Potri.019G023012
- LOC7480666 (ammonium transporter 2 member 4)
- LOC18107984 (ammonium transporter 3 member 1)
- Potri.006G247800
